MapMan bin: Carbohydrate metabolism > starch metabolism > degradation > maltose metabolism
Species: Beta vulgaris subsp. vulgaris
Database: MapMan bin assignment (MapMan store resource 534)
Identifier: 3.2.3.5
Parent bin: Carbohydrate metabolism > starch metabolism > degradation
Child terms with annotated genes: Carbohydrate metabolism > starch metabolism > degradation > maltose metabolism > cytosolic glucanotransferase (DPE2) (3); Carbohydrate metabolism > starch metabolism > degradation > maltose metabolism > cytosolic alpha-glucan phosphorylase (1)

Carbohydrate metabolism > starch metabolism > degradation > maltose metabolism > cytosolic glucanotransferase (DPE2) (3):
- bv3_063750_qqqz
- bv5_112380_aiap
- bv7_156520_dpin

Carbohydrate metabolism > starch metabolism > degradation > maltose metabolism > cytosolic alpha-glucan phosphorylase (1):
- bv7_172800_uqiw
